Biotin biosynthesis in Heyndrickxia shackletonii

Class: Cofactor biosynthesis. Proteins placed by automatic annotation (unreviewed entries).

Sub-pathway: biotin from 7,8-diaminononanoate
Step 2 of 2: biotin synthase (EC 2.8.1.6). Genes: bioB (AN964_24230, A0A0Q3T9L1)
  (4R,5S)-dethiobiotin + (sulfur carrier)-SH + 2 reduced [2Fe-2S]-[ferredoxin] + 2 S-adenosyl-L-methionine = (sulfur carrier)-H + biotin + 2 5'-deoxyadenosine + 2 L-methionine + 2 oxidized [2Fe-2S]-[ferredoxin] [RHEA:22060]
